Pathway: Sulfoquinovose metabolism - Oceanicaulis alexandrii
KEGG pathway oax00566
Organism: Oceanicaulis alexandrii (Prokaryotes > Bacteria > Alphaproteobacteria > Oceanicaulis)
Projected from a reference pathway through KEGG orthologs, so not all of it need apply to this organism.
Only part of this genome's gene assignments is listed here.

[Reactions]
  UDP-glucose => UDP-6-sulfoquinovose. UDP-glucose + Sulfite <=> UDP-6-sulfoquinovose + H2O (R05775, EC 3.13.1.1). Catalysed by UDP-sulfoquinovose synthase: ABWI01_10405.
  (2R)-3-Sulfolactate <=> 3-Sulfopyruvate. (2R)-3-Sulfolactate + NAD+ <=> 3-Sulfopyruvate + NADH + H+ (R07136, EC 1.1.1.37). Catalysed by malate dehydrogenase: mdh (ABWI01_09620).
